Organism: Iodobacter ciconiae H11R3, genome GCF_003952345.1 (Betaproteobacteria); 7 of 11 orthologous groups of one pathway present.

- ThiC, 4-amino-2-methyl-5-hydroxymethylpyrimidine (HMP) synthase ThiC (COG0422; EC 4.1.99.17): EJO50_RS16065 (WP_125975855.1, 641 aa)
  5-amino-1-(5-phospho-beta-D-ribosyl)imidazole + S-adenosyl-L-methionine = 4-amino-2-methyl-5-(phosphooxymethyl)pyrimidine + CO + 5'-deoxyadenosine + formate + L-methionine + 3 H(+)
- ThiD, Hydroxymethylpyrimidine/phosphomethylpyrimidine kinase (COG0351; EC 2.7.1.49;EC 2.7.4.7): EJO50_RS07435 (WP_308418412.1, 264 aa), EJO50_RS13115 (WP_125974856.1, 281 aa)
  4-amino-5-hydroxymethyl-2-methylpyrimidine + ATP = 4-amino-2-methyl-5-(phosphooxymethyl)pyrimidine + ADP + H(+); 4-amino-2-methyl-5-(phosphooxymethyl)pyrimidine + ATP = 4-amino-2-methyl-5-(diphosphooxymethyl)pyrimidine + ADP
- ThiS, Sulfur carrier protein ThiS (COG2104): EJO50_RS01185 (WP_125971193.1, 66 aa)
- ThiE, Thiamine monophosphate synthase (COG0352; EC 2.5.1.3): EJO50_RS03235 (WP_125971552.1, 309 aa), EJO50_RS07440 (WP_125972921.1, 229 aa)
  (1) 2-[(2R,5Z)-2-carboxy-4-methylthiazol-5(2H)-ylidene]ethyl phosphate + 4-amino-2-methyl-5-(diphosphooxymethyl)pyrimidine + 2 H(+) = thiamine phosphate + CO2 + diphosphate. (2) 2-(2-carboxy-4-methylthiazol-5-yl)ethyl phosphate + 4-amino-2-methyl-5-(diphosphooxymethyl)pyrimidine + 2 H(+) = thiamine phosphate + CO2 + diphosphate. (3) 4-methyl-5-(2-phosphooxyethyl)-thiazole + 4-amino-2-methyl-5-(diphosphooxymethyl)pyrimidine + H(+) = thiamine phosphate + diphosphate
- ThiG, Thiazole synthase ThiGH, ThiG subunit (COG2022; EC 2.8.1.10): EJO50_RS01190 (WP_125971194.1, 262 aa)
  [ThiS sulfur-carrier protein]-C-terminal-Gly-aminoethanethioate + 2-iminoacetate + 1-deoxy-D-xylulose 5-phosphate = [ThiS sulfur-carrier protein]-C-terminal Gly-Gly + 2-[(2R,5Z)-2-carboxy-4-methylthiazol-5(2H)-ylidene]ethyl phosphate + 2 H2O + H(+)
- ThiL, Thiamine monophosphate kinase (COG0611; EC 2.7.4.16): EJO50_RS07225 (WP_125972842.1, 319 aa)
  thiamine phosphate + ATP = thiamine diphosphate + ADP
- ThiM, Hydroxyethylthiazole kinase (COG2145; EC 2.7.1.50): EJO50_RS07445 (WP_233702194.1, 273 aa)
  5-(2-hydroxyethyl)-4-methylthiazole + ATP = 4-methyl-5-(2-phosphooxyethyl)-thiazole + ADP + H(+)
Not found in this genome: ThiI (COG0301), ThiH (COG1060), ThiN (COG1564), ThiR (COG1992)

Pathway or system: Thiamine biosynthesis.
